Membrane Lipid Metabolism in Pseudomonas nicosulfuronedens
Subsystem of Pseudomonas nicosulfuronedens S14 (Dengtongchu/Genome-metabolic-model), a genome-scale metabolic model of Pseudomonas nicosulfuronedens. It holds 51 reactions and 37 genes.
The model file names no subsystems; reactions are grouped by the subsystem or pathway that their identifiers have in BiGG, VMH, KEGG or MetaCyc, so a group may be only a fragment of its pathway.

1. Acyl-CoA dehydrogenase (octadecanoyl-CoA)
   Flavin adenine dinucleotide oxidized + Stearoyl-CoA (n-C18:0CoA) <-> Flavin adenine dinucleotide reduced + Trans-Octadec-2-enoyl-CoA  (cytosol)
   Genes: NODE_10_length_162448_cov_42_385656_145 or NODE_11_length_128411_cov_42_584063_15 or NODE_11_length_128411_cov_42_584063_16 or NODE_2_length_738414_cov_42_341736_439 or NODE_2_length_738414_cov_42_341736_68 or NODE_3_length_709285_cov_42_703173_360 or NODE_6_length_421835_cov_42_250197_328

2. 3-cis-2-trans-enoyl-CoA isomerase, EC 5.3.3.8
   Octadecenoyl-CoA (n-C18:1CoA) <-> Trans-Octadec-2-enoyl-CoA  (cytosol)
   Genes: NODE_11_length_128411_cov_42_584063_10 or NODE_12_length_113060_cov_41_574721_76 or NODE_2_length_738414_cov_42_341736_570 or NODE_8_length_224029_cov_42_417701_137

3. 3-hydroxyacyl-CoA dehydratase (3-hydroxyoctadecanoyl-CoA), EC 4.2.1.134, 4.2.1.17
   (S)-3-Hydroxyoctadecanoyl-CoA <-> H2O + Trans-Octadec-2-enoyl-CoA  (cytosol)
   Genes: NODE_11_length_128411_cov_42_584063_10 or NODE_12_length_113060_cov_41_574721_76 or NODE_2_length_738414_cov_42_341736_570 or NODE_8_length_224029_cov_42_417701_137

4. 3-cis-2-trans-enoyl-CoA isomerase, EC 5.3.3.8
   Tetradecenoyl-CoA (n-C14:1CoA) <-> Trans-Tetradec-2-enoyl-CoA  (cytosol)
   Genes: NODE_11_length_128411_cov_42_584063_10 or NODE_12_length_113060_cov_41_574721_76 or NODE_2_length_738414_cov_42_341736_570 or NODE_8_length_224029_cov_42_417701_137

5. Acyl-CoA dehydrogenase (tetradecanoyl-CoA), EC 1.3.3.6, 1.3.8.7, 1.3.8.8, 1.3.8.9, 1.3.99.-, 1.3.99.3
   Flavin adenine dinucleotide oxidized + Tetradecanoyl-CoA (n-C14:0CoA) <-> Flavin adenine dinucleotide reduced + Trans-Tetradec-2-enoyl-CoA  (cytosol)
   Genes: NODE_10_length_162448_cov_42_385656_145 or NODE_11_length_128411_cov_42_584063_15 or NODE_11_length_128411_cov_42_584063_16 or NODE_2_length_738414_cov_42_341736_439 or NODE_3_length_709285_cov_42_703173_194 or NODE_3_length_709285_cov_42_703173_360 or NODE_5_length_437881_cov_41_577754_354 or NODE_6_length_421835_cov_42_250197_328

6. 3-hydroxyacyl-CoA dehydratase (3-hydroxytetradecanoyl-CoA), EC 4.2.1.17, 4.2.1.74
   (S)-3-Hydroxytetradecanoyl-CoA <-> H2O + Trans-Tetradec-2-enoyl-CoA  (cytosol)
   Genes: NODE_11_length_128411_cov_42_584063_10 or NODE_12_length_113060_cov_41_574721_65 or NODE_12_length_113060_cov_41_574721_76 or NODE_1_length_875225_cov_42_562440_363 or NODE_2_length_738414_cov_42_341736_570 or NODE_3_length_709285_cov_42_703173_193 or NODE_8_length_224029_cov_42_417701_137

7. 3-cis-2-trans-enoyl-CoA isomerase, EC 5.3.3.8
   Hexadecenoyl-CoA (n-C16:1CoA) <-> Trans-Hexadec-2-enoyl-CoA  (cytosol)
   Genes: NODE_11_length_128411_cov_42_584063_10 or NODE_12_length_113060_cov_41_574721_76 or NODE_2_length_738414_cov_42_341736_570 or NODE_8_length_224029_cov_42_417701_137

8. Acyl-CoA dehydrogenase (hexadecanoyl-CoA), EC 1.3.3.6, 1.3.8.7, 1.3.8.8, 1.3.8.9, 1.3.99.-, 1.3.99.3
   Flavin adenine dinucleotide oxidized + Palmitoyl-CoA (n-C16:0CoA) <-> Flavin adenine dinucleotide reduced + Trans-Hexadec-2-enoyl-CoA  (cytosol)
   Genes: NODE_10_length_162448_cov_42_385656_145 or NODE_11_length_128411_cov_42_584063_15 or NODE_11_length_128411_cov_42_584063_16 or NODE_2_length_738414_cov_42_341736_439 or NODE_2_length_738414_cov_42_341736_68 or NODE_3_length_709285_cov_42_703173_360 or NODE_6_length_421835_cov_42_250197_328

9. 3-hydroxyacyl-CoA dehydratase (3-hydroxyhexadecanoyl-CoA), EC 4.2.1.17, 4.2.1.74
   (S)-3-Hydroxyhexadecanoyl-CoA <-> H2O + Trans-Hexadec-2-enoyl-CoA  (cytosol)
   Genes: NODE_11_length_128411_cov_42_584063_10 or NODE_12_length_113060_cov_41_574721_65 or NODE_12_length_113060_cov_41_574721_76 or NODE_1_length_875225_cov_42_562440_363 or NODE_2_length_738414_cov_42_341736_570 or NODE_8_length_224029_cov_42_417701_137

10. 3-hydroxyacyl-CoA dehydratase (3-hydroxyhexanoyl-CoA), EC 4.2.1.17, 4.2.1.74
   (S)-3-Hydroxyhexanoyl-CoA <-> H2O + Trans-Hex-2-enoyl-CoA  (cytosol)
   Genes: NODE_11_length_128411_cov_42_584063_10 or NODE_12_length_113060_cov_41_574721_65 or NODE_12_length_113060_cov_41_574721_76 or NODE_1_length_875225_cov_42_562440_363 or NODE_2_length_738414_cov_42_341736_570 or NODE_3_length_709285_cov_42_703173_193 or NODE_8_length_224029_cov_42_417701_137

11. Acyl-CoA dehydrogenase (hexanoyl-CoA), EC 1.3.99.3
   Flavin adenine dinucleotide oxidized + Hexanoyl-CoA (n-C6:0CoA) <-> Flavin adenine dinucleotide reduced + Trans-Hex-2-enoyl-CoA  (cytosol)
   Genes: NODE_10_length_162448_cov_42_385656_145 or NODE_11_length_128411_cov_42_584063_15 or NODE_11_length_128411_cov_42_584063_16 or NODE_2_length_738414_cov_42_341736_439 or NODE_3_length_709285_cov_42_703173_194 or NODE_3_length_709285_cov_42_703173_360 or NODE_5_length_437881_cov_41_577754_352 or NODE_6_length_421835_cov_42_250197_328

12. 3-hydroxyacyl-CoA dehydratase (3-hydroxyoctanoyl-CoA), EC 4.2.1.17, 4.2.1.74
   (S)-3-Hydroxyoctanoyl-CoA <-> H2O + Trans-Oct-2-enoyl-CoA  (cytosol)
   Genes: NODE_11_length_128411_cov_42_584063_10 or NODE_12_length_113060_cov_41_574721_65 or NODE_12_length_113060_cov_41_574721_76 or NODE_1_length_875225_cov_42_562440_363 or NODE_2_length_738414_cov_42_341736_570 or NODE_3_length_709285_cov_42_703173_193 or NODE_8_length_224029_cov_42_417701_137

13. Acyl-CoA dehydrogenase (octanoyl-CoA), EC 1.3.3.6, 1.3.8.7, 1.3.8.8, 1.3.99.-, 1.3.99.3
   Flavin adenine dinucleotide oxidized + Octanoyl-CoA (n-C8:0CoA) <-> Flavin adenine dinucleotide reduced + Trans-Oct-2-enoyl-CoA  (cytosol)
   Genes: NODE_10_length_162448_cov_42_385656_145 or NODE_11_length_128411_cov_42_584063_15 or NODE_11_length_128411_cov_42_584063_16 or NODE_2_length_738414_cov_42_341736_439 or NODE_3_length_709285_cov_42_703173_194 or NODE_3_length_709285_cov_42_703173_360 or NODE_6_length_421835_cov_42_250197_328

14. 3-hydroxyacyl-CoA dehydratase (3-hydroxydecanoyl-CoA), EC 4.2.1.17, 4.2.1.74
   (S)-3-Hydroxydecanoyl-CoA <-> Trans-Dec-2-enoyl-CoA + H2O  (cytosol)
   Genes: NODE_11_length_128411_cov_42_584063_10 or NODE_12_length_113060_cov_41_574721_65 or NODE_12_length_113060_cov_41_574721_76 or NODE_1_length_875225_cov_42_562440_363 or NODE_2_length_738414_cov_42_341736_570 or NODE_3_length_709285_cov_42_703173_193 or NODE_8_length_224029_cov_42_417701_137

15. Acyl-CoA dehydrogenase (decanoyl-CoA), EC 1.3.99.3
   Decanoyl-CoA (n-C10:0CoA) + Flavin adenine dinucleotide oxidized <-> Trans-Dec-2-enoyl-CoA + Flavin adenine dinucleotide reduced  (cytosol)
   Genes: NODE_10_length_162448_cov_42_385656_145 or NODE_11_length_128411_cov_42_584063_15 or NODE_11_length_128411_cov_42_584063_16 or NODE_2_length_738414_cov_42_341736_439 or NODE_3_length_709285_cov_42_703173_194 or NODE_3_length_709285_cov_42_703173_360 or NODE_5_length_437881_cov_41_577754_354 or NODE_6_length_421835_cov_42_250197_328

16. 3-hydroxyacyl-CoA dehydratase (3-hydroxydodecanoyl-CoA), EC 4.2.1.17, 4.2.1.74
   (S)-3-Hydroxydodecanoyl-CoA <-> Trans-Dodec-2-enoyl-CoA + H2O  (cytosol)
   Genes: NODE_11_length_128411_cov_42_584063_10 or NODE_12_length_113060_cov_41_574721_76 or NODE_2_length_738414_cov_42_341736_570 or NODE_3_length_709285_cov_42_703173_193 or NODE_8_length_224029_cov_42_417701_137

17. Acyl-CoA dehydrogenase (dodecanoyl-CoA), EC 1.3.3.6, 1.3.8.7, 1.3.8.8, 1.3.99.-, 1.3.99.3
   Dodecanoyl-CoA (n-C12:0CoA) + Flavin adenine dinucleotide oxidized <-> Trans-Dodec-2-enoyl-CoA + Flavin adenine dinucleotide reduced  (cytosol)
   Genes: NODE_10_length_162448_cov_42_385656_145 or NODE_11_length_128411_cov_42_584063_15 or NODE_11_length_128411_cov_42_584063_16 or NODE_2_length_738414_cov_42_341736_439 or NODE_3_length_709285_cov_42_703173_194 or NODE_3_length_709285_cov_42_703173_360 or NODE_5_length_437881_cov_41_577754_354 or NODE_6_length_421835_cov_42_250197_328

18. 3-hydroxyacyl-CoA dehydrogenase (3-oxohexanoyl-CoA), EC 1.1.1.211, 1.1.1.35
   (S)-3-Hydroxyhexanoyl-CoA + Nicotinamide adenine dinucleotide -> 3-Oxohexanoyl-CoA + H+ + Nicotinamide adenine dinucleotide - reduced  (cytosol)
   Genes: NODE_5_length_437881_cov_41_577754_350 or NODE_8_length_224029_cov_42_417701_137

19. 3-ketoacyl-CoA thiolase
   3-Oxohexanoyl-CoA + Coenzyme A -> Acetyl-CoA + Butanoyl-CoA  (cytosol)
   Genes: NODE_5_length_437881_cov_41_577754_351 or NODE_8_length_224029_cov_42_417701_138

20. Acetyl-CoA C-acetyltransferase, EC 2.3.1.9
   2 Acetyl-CoA <-> Acetoacetyl-CoA + Coenzyme A  (cytosol)
   Genes: NODE_12_length_113060_cov_41_574721_82 or NODE_1_length_875225_cov_42_562440_448 or NODE_1_length_875225_cov_42_562440_680 or NODE_4_length_586607_cov_42_502454_115 or NODE_5_length_437881_cov_41_577754_110 or NODE_7_length_319755_cov_42_282197_177

21. 3-hydroxyacyl-CoA dehydrogenase (acetoacetyl-CoA), EC 1.1.1.35
   Acetoacetyl-CoA + H+ + Nicotinamide adenine dinucleotide - reduced <-> (S)-3-Hydroxybutanoyl-CoA + Nicotinamide adenine dinucleotide  (cytosol)
   Genes: NODE_5_length_437881_cov_41_577754_350

22. 3-hydroxyacyl-CoA dehydratase (3-hydroxybutanoyl-CoA), EC 4.2.1.150, 4.2.1.17, 4.2.1.55
   (S)-3-Hydroxybutanoyl-CoA <-> Crotonoyl-CoA + H2O  (cytosol)
   Genes: NODE_11_length_128411_cov_42_584063_10 or NODE_12_length_113060_cov_41_574721_76 or NODE_2_length_738414_cov_42_341736_570 or NODE_8_length_224029_cov_42_417701_137

23. Acyl-CoA dehydrogenase (butanoyl-CoA)
   Crotonoyl-CoA + Flavin adenine dinucleotide reduced -> Butanoyl-CoA + Flavin adenine dinucleotide oxidized  (cytosol)
   Genes: NODE_11_length_128411_cov_42_584063_15

24. Acetyl-CoA C-acyltransferase (butanoyl-CoA) (r), EC 2.3.1.16, 2.3.1.9
   Acetyl-CoA + Butanoyl-CoA <-> 3-Oxohexanoyl-CoA + Coenzyme A  (cytosol)
   Genes: NODE_1_length_875225_cov_42_562440_680 or NODE_5_length_437881_cov_41_577754_110

25. Acyl-CoA dehydrogenase (butanoyl-CoA), EC 1.3.3.6, 1.3.8.1, 1.3.8.7, 1.3.99.-, 1.3.99.3
   Butanoyl-CoA + Flavin adenine dinucleotide oxidized -> Crotonoyl-CoA + Flavin adenine dinucleotide reduced  (cytosol)
   Genes: NODE_10_length_162448_cov_42_385656_145 or NODE_11_length_128411_cov_42_584063_15 or NODE_11_length_128411_cov_42_584063_16 or NODE_2_length_738414_cov_42_341736_439 or NODE_3_length_709285_cov_42_703173_360 or NODE_5_length_437881_cov_41_577754_352 or NODE_6_length_421835_cov_42_250197_328

26. 3-hydroxyacyl-CoA dehydrogenase (acetoacetyl-CoA), EC 1.1.1.35
   (S)-3-Hydroxybutanoyl-CoA + Nicotinamide adenine dinucleotide -> Acetoacetyl-CoA + H+ + Nicotinamide adenine dinucleotide - reduced  (cytosol)
   Genes: NODE_5_length_437881_cov_41_577754_350 or NODE_8_length_224029_cov_42_417701_137

27. 3-ketoacyl-CoA thiolase, EC 2.3.1.9
   Acetoacetyl-CoA + Coenzyme A -> 2 Acetyl-CoA  (cytosol)
   Genes: NODE_5_length_437881_cov_41_577754_351 or NODE_8_length_224029_cov_42_417701_138

28. Acetyl-CoA C-acyltransferase (hexanoyl-CoA) (r), EC 2.3.1.9
   Acetyl-CoA + Hexanoyl-CoA (n-C6:0CoA) <-> 3-Oxooctanoyl-CoA + Coenzyme A  (cytosol)
   Genes: NODE_1_length_875225_cov_42_562440_680 or NODE_5_length_437881_cov_41_577754_110

29. 3-ketoacyl-CoA thiolase
   3-Oxooctanoyl-CoA + Coenzyme A -> Acetyl-CoA + Hexanoyl-CoA (n-C6:0CoA)  (cytosol)
   Genes: NODE_5_length_437881_cov_41_577754_351 or NODE_8_length_224029_cov_42_417701_138

30. Acetyl-CoA C-acyltransferase (octanoyl-CoA) (r), EC 2.3.1.16, 2.3.1.9
   Acetyl-CoA + Octanoyl-CoA (n-C8:0CoA) <-> 3-Oxodecanoyl-CoA + Coenzyme A  (cytosol)
   Genes: NODE_1_length_875225_cov_42_562440_680 or NODE_5_length_437881_cov_41_577754_110

31. 3-ketoacyl-CoA thiolase
   3-Oxodecanoyl-CoA + Coenzyme A -> Acetyl-CoA + Octanoyl-CoA (n-C8:0CoA)  (cytosol)
   Genes: NODE_5_length_437881_cov_41_577754_351 or NODE_8_length_224029_cov_42_417701_138

32. Acetyl-CoA C-acyltransferase (decanoyl-CoA) (r), EC 2.3.1.9
   Acetyl-CoA + Decanoyl-CoA (n-C10:0CoA) <-> 3-Oxododecanoyl-CoA + Coenzyme A  (cytosol)
   Genes: NODE_1_length_875225_cov_42_562440_680 or NODE_5_length_437881_cov_41_577754_110

33. 3-ketoacyl-CoA thiolase
   3-Oxododecanoyl-CoA + Coenzyme A -> Acetyl-CoA + Decanoyl-CoA (n-C10:0CoA)  (cytosol)
   Genes: NODE_5_length_437881_cov_41_577754_351 or NODE_8_length_224029_cov_42_417701_138

34. Acetyl-CoA C-acyltransferase (dodecanoyl-CoA) (r), EC 2.3.1.16, 2.3.1.9
   Acetyl-CoA + Dodecanoyl-CoA (n-C12:0CoA) <-> 3-Oxotetradecanoyl-CoA + Coenzyme A  (cytosol)
   Genes: NODE_5_length_437881_cov_41_577754_110

35. 3-ketoacyl-CoA thiolase
   3-Oxotetradecanoyl-CoA + Coenzyme A -> Acetyl-CoA + Dodecanoyl-CoA (n-C12:0CoA)  (cytosol)
   Genes: NODE_5_length_437881_cov_41_577754_351 or NODE_8_length_224029_cov_42_417701_138

36. Acetyl-CoA C-acyltransferase (tetradecanoyl-CoA) (r), EC 2.3.1.155, 2.3.1.16, 2.3.1.9
   Acetyl-CoA + Tetradecanoyl-CoA (n-C14:0CoA) <-> 3-Oxohexadecanoyl-CoA + Coenzyme A  (cytosol)
   Genes: NODE_1_length_875225_cov_42_562440_680 or NODE_5_length_437881_cov_41_577754_110

37. 3-ketoacyl-CoA thiolase
   3-Oxohexadecanoyl-CoA + Coenzyme A -> Acetyl-CoA + Tetradecanoyl-CoA (n-C14:0CoA)  (cytosol)
   Genes: NODE_5_length_437881_cov_41_577754_351 or NODE_8_length_224029_cov_42_417701_138

38. Acetyl-CoA acyltransferase (hexadecanoyl-CoA), (r)
   3-Oxooctadecanoyl-CoA + Coenzyme A <-> Acetyl-CoA + Palmitoyl-CoA (n-C16:0CoA)  (cytosol)
   Genes: NODE_5_length_437881_cov_41_577754_110 or NODE_5_length_437881_cov_41_577754_351 or NODE_8_length_224029_cov_42_417701_138

39. Acetyl-CoA carboxylase, EC 6.4.1.2
   Acetyl-CoA + ATP + Bicarbonate -> ADP + H+ + Malonyl CoA + Phosphate  (cytosol)
   Genes: NODE_11_length_128411_cov_42_584063_12 or NODE_11_length_128411_cov_42_584063_9 or NODE_13_length_110899_cov_43_607735_76 or NODE_3_length_709285_cov_42_703173_526 or (NODE_1_length_875225_cov_42_562440_569 and NODE_3_length_709285_cov_42_703173_525 and NODE_3_length_709285_cov_42_703173_526 and NODE_8_length_224029_cov_42_417701_56)

40. Malonyl-CoA-ACP transacylase, EC 2.3.1.-, 2.3.1.0, 2.3.1.39, 2.3.1.85, 2.3.1.86
   Acyl carrier protein + Malonyl CoA <-> Coenzyme A + Malonyl-[acyl-carrier protein]  (cytosol)
   Genes: NODE_3_length_709285_cov_42_703173_580 or NODE_8_length_224029_cov_42_417701_181 or (NODE_8_length_224029_cov_42_417701_179 and NODE_8_length_224029_cov_42_417701_181)

41. Acetyl-CoA:oxalate CoA-transferase
   Acetyl-CoA + Oxalate <-> Acetate + Oxalyl-CoA  (cytosol)
   Genes: NODE_6_length_421835_cov_42_250197_329

42. Acetyl-CoA C-acyltransferase (3-oxovaleryl-CoA)
   Acetyl-CoA + Propanoyl-CoA <-> 3-Ocopentanoyl-CoA + Coenzyme A  (cytosol)
   Genes: NODE_5_length_437881_cov_41_577754_110 or NODE_5_length_437881_cov_41_577754_351 or NODE_8_length_224029_cov_42_417701_138

43. 3-hydroxyacyl-CoA dehydrogenase (3-hydroxyacyl-CoA dehydrogenase (3-oxovaleryl-CoA))
   3-Ocopentanoyl-CoA + H+ + Nicotinamide adenine dinucleotide - reduced <-> 3-Hydroxypentoyl-CoA + Nicotinamide adenine dinucleotide  (cytosol)
   Genes: NODE_5_length_437881_cov_41_577754_350 or NODE_8_length_224029_cov_42_417701_137

44. 3-hydroxyacyl-CoA dehydratase (3-hydroxypentanoyl-CoA)
   3-Hydroxypentoyl-CoA <-> H2O + Pent-2-enoyl-CoA  (cytosol)
   Genes: NODE_11_length_128411_cov_42_584063_10 or NODE_12_length_113060_cov_41_574721_76 or NODE_2_length_738414_cov_42_341736_570 or NODE_8_length_224029_cov_42_417701_137

45. 3-hydroxyacyl-CoA dehydrogenase (3-oxooctanoyl-CoA), EC 1.1.1.211, 1.1.1.35
   (S)-3-Hydroxyoctanoyl-CoA + Nicotinamide adenine dinucleotide -> 3-Oxooctanoyl-CoA + H+ + Nicotinamide adenine dinucleotide - reduced  (cytosol)
   Genes: NODE_5_length_437881_cov_41_577754_350 or NODE_8_length_224029_cov_42_417701_137

46. 3-hydroxyacyl-CoA dehydrogenase (3-oxodecanoyl-CoA), EC 1.1.1.211, 1.1.1.35
   (S)-3-Hydroxydecanoyl-CoA + Nicotinamide adenine dinucleotide -> 3-Oxodecanoyl-CoA + H+ + Nicotinamide adenine dinucleotide - reduced  (cytosol)
   Genes: NODE_5_length_437881_cov_41_577754_350 or NODE_8_length_224029_cov_42_417701_137

47. 3-hydroxyacyl-CoA dehydrogenase (3-oxododecanoyl-CoA), EC 1.1.1.211, 1.1.1.35
   (S)-3-Hydroxydodecanoyl-CoA + Nicotinamide adenine dinucleotide -> 3-Oxododecanoyl-CoA + H+ + Nicotinamide adenine dinucleotide - reduced  (cytosol)
   Genes: NODE_5_length_437881_cov_41_577754_350 or NODE_8_length_224029_cov_42_417701_137

48. 3-hydroxyacyl-CoA dehydrogenase (3-oxotetradecanoyl-CoA), EC 1.1.1.211, 1.1.1.35
   (S)-3-Hydroxytetradecanoyl-CoA + Nicotinamide adenine dinucleotide -> 3-Oxotetradecanoyl-CoA + H+ + Nicotinamide adenine dinucleotide - reduced  (cytosol)
   Genes: NODE_5_length_437881_cov_41_577754_350 or NODE_8_length_224029_cov_42_417701_137

49. 3-hydroxyacyl-CoA dehydrogenase (3-oxohexadecanoyl-CoA), EC 1.1.1.211, 1.1.1.35
   (S)-3-Hydroxyhexadecanoyl-CoA + Nicotinamide adenine dinucleotide -> 3-Oxohexadecanoyl-CoA + H+ + Nicotinamide adenine dinucleotide - reduced  (cytosol)
   Genes: NODE_5_length_437881_cov_41_577754_350 or NODE_8_length_224029_cov_42_417701_137

50. 3-hydroxyacyl-CoA dehydrogenase (3-oxooctadecanoyl-CoA), peroxisomal, EC 1.1.1.35
   3-Oxooctadecanoyl-CoA + H+ + Nicotinamide adenine dinucleotide - reduced <-> (S)-3-Hydroxyoctadecanoyl-CoA + Nicotinamide adenine dinucleotide  (cytosol)

51. 3-hydroxyacyl-CoA dehydrogenase (3-oxooctadecanoyl-CoA), EC 1.1.1.35
   (S)-3-Hydroxyoctadecanoyl-CoA + Nicotinamide adenine dinucleotide -> 3-Oxooctadecanoyl-CoA + H+ + Nicotinamide adenine dinucleotide - reduced  (cytosol)
   Genes: NODE_11_length_128411_cov_42_584063_10 or NODE_8_length_224029_cov_42_417701_137

Genes: NODE_5_length_437881_cov_41_577754_351, NODE_8_length_224029_cov_42_417701_138, NODE_12_length_113060_cov_41_574721_82, NODE_1_length_875225_cov_42_562440_448, NODE_1_length_875225_cov_42_562440_680, NODE_4_length_586607_cov_42_502454_115, NODE_5_length_437881_cov_41_577754_110, NODE_7_length_319755_cov_42_282197_177, NODE_11_length_128411_cov_42_584063_12, NODE_11_length_128411_cov_42_584063_9, NODE_13_length_110899_cov_43_607735_76, NODE_3_length_709285_cov_42_703173_526, NODE_1_length_875225_cov_42_562440_569, NODE_3_length_709285_cov_42_703173_525, NODE_8_length_224029_cov_42_417701_56, NODE_10_length_162448_cov_42_385656_145, NODE_11_length_128411_cov_42_584063_15, NODE_11_length_128411_cov_42_584063_16, NODE_2_length_738414_cov_42_341736_439, NODE_3_length_709285_cov_42_703173_360, NODE_5_length_437881_cov_41_577754_352, NODE_6_length_421835_cov_42_250197_328, NODE_3_length_709285_cov_42_703173_194, NODE_5_length_437881_cov_41_577754_354, NODE_2_length_738414_cov_42_341736_68, NODE_6_length_421835_cov_42_250197_329, NODE_11_length_128411_cov_42_584063_10, NODE_12_length_113060_cov_41_574721_76, NODE_2_length_738414_cov_42_341736_570, NODE_8_length_224029_cov_42_417701_137, NODE_12_length_113060_cov_41_574721_65, NODE_1_length_875225_cov_42_562440_363, NODE_3_length_709285_cov_42_703173_193, NODE_5_length_437881_cov_41_577754_350, NODE_3_length_709285_cov_42_703173_580, NODE_8_length_224029_cov_42_417701_181, NODE_8_length_224029_cov_42_417701_179